Organism: Sulfitobacter guttiformis. Proteins placed by automatic annotation (unreviewed entries).

Sub-pathway: sirohydrochlorin from precorrin-2
Step 1 of 1: precorrin-2 dehydrogenase (EC 1.3.1.76). Genes: C8N30_3162 (A0A420DIL2)
  precorrin-2 + NAD(+) = sirohydrochlorin + NADH + 2 H(+) [RHEA:15613]

Not placed at a step:
Other members. Genes: C8N30_1793 (A0A420DSR1)

Pathway: siroheme biosynthesis (porphyrin-containing compound metabolism) in Sulfitobacter guttiformis.
